L-threonine biosynthesis in Nocardia neocaledoniensis

Class: Amino-acid biosynthesis. Proteins placed by automatic annotation (unreviewed entries).

Sub-pathway: L-threonine from L-aspartate
Step 1 of 5: aspartate kinase (EC 2.7.2.4). Genes: DFR69_11527 (A0A317N3F7), DFR69_104736 (A0A317NNS8)
  L-aspartate + ATP = 4-phospho-L-aspartate + ADP [RHEA:23776]
Step 2 of 5: aspartate-semialdehyde dehydrogenase (EC 1.2.1.11). Genes: asd (DFR69_104737, A0A317NPA0)
  L-aspartate 4-semialdehyde + phosphate + NADP(+) = 4-phospho-L-aspartate + NADPH + H(+) [RHEA:24284]
Step 3 of 5: homoserine dehydrogenase (EC 1.1.1.3). Genes: DFR69_12414 (A0A317N0M6)
  L-homoserine + NAD(+) = L-aspartate 4-semialdehyde + NADH + H(+) [RHEA:15757]
  L-homoserine + NADP(+) = L-aspartate 4-semialdehyde + NADPH + H(+) [RHEA:15761]
Step 4 of 5: homoserine kinase (EC 2.7.1.39). Genes: thrB (DFR69_12416, A0A317N0P7)
  L-homoserine + ATP = O-phospho-L-homoserine + ADP + H(+) [RHEA:13985]
Step 5 of 5: threonine synthase (EC 4.2.3.1). Genes: DFR69_12415 (A0A317N0Q5)
  O-phospho-L-homoserine + H2O = L-threonine + phosphate [RHEA:10840]

Not placed at a step:
Other members. Genes: DFR69_11526 (A0A317N4E5)
